# LPERR04G07790 targets

Organism: Leersia perrieri
Source: PlantRegMap
Method: promoter motif matches that lie in conserved elements or pass the FunTFBS conservation filter

Targets with a functional binding site (FunTFBS) (25):
LPERR09G06930, LPERR03G15450, LPERR03G28250, LPERR05G01450, LPERR08G04820, LPERR01G07960, LPERR08G13610, LPERR05G05720, LPERR09G08650, LPERR01G36120, LPERR09G04610, LPERR05G17870, LPERR06G06220, LPERR04G23880, LPERR03G26630, LPERR07G12340, LPERR09G09720, LPERR01G38360, LPERR08G03350, LPERR01G05840, LPERR06G14420, LPERR04G14150, LPERR04G12620, LPERR12G12290, LPERR03G35150

Targets with a motif in a conserved element (34):
LPERR04G15810 LPERR03G30970 EPlLPEG00000001192 LPERR02G23950 EPlLPEG00000000283 LPERR02G26440 EPlLPEG00000000234 EPlLPEG00000000638 LPERR03G03420 LPERR08G15860 LPERR10G12090 LPERR12G09250 LPERR03G06890 LPERR09G10020 EPlLPEG00000001245 LPERR09G10650 LPERR08G13620 EPlLPEG00000000150 LPERR04G11930 EPlLPEG00000001889 LPERR02G22080 LPERR03G25450 LPERR03G33430 LPERR07G07360 LPERR01G39960
LPERR02G14230 LPERR03G11760 LPERR02G22010 LPERR12G04190 LPERR06G04400 LPERR03G21580 LPERR05G11100 EPlLPEG00000001575 LPERR01G08320
